Adenosylcobalamin biosynthesis in Aminipila luticellarii

Class: Cofactor biosynthesis. Proteins placed by automatic annotation (unreviewed entries).

Sub-pathway: sirohydrochlorin from precorrin-2
Step 1 of 1: precorrin-2 dehydrogenase (EC 1.3.1.76). Genes: cobK (EQM06_03675, A0A410PTV3)
  precorrin-2 + NAD(+) = sirohydrochlorin + NADH + 2 H(+) [RHEA:15613]

Sub-pathway: cob(II)yrinate a,c-diamide from sirohydrochlorin (anaerobic route)
Step 6 of 10: cobalt-precorrin-5B (C(1))-methyltransferase (EC 2.1.1.195). Genes: cbiD (EQM06_06505, A0A410PVG2)
  Co-precorrin-5B + S-adenosyl-L-methionine = Co-precorrin-6A + S-adenosyl-L-homocysteine [RHEA:26285]
Step 10 of 10: cobyrinate a,c-diamide synthase (glutamine-hydrolyzing) (EC 6.3.5.11). Genes: cbiA (EQM06_06510, A0A410PVG8)
  cob(II)yrinate + 2 L-glutamine + 2 ATP + 2 H2O = cob(II)yrinate a,c diamide + 2 L-glutamate + 2 ADP + 2 phosphate + 2 H(+) [RHEA:26289]

Sub-pathway: adenosylcobalamin from cob(II)yrinate a,c-diamide
Step 5 of 7: adenosylcobinamide-phosphate guanylyltransferase (EC 2.7.7.62); adenosylcobinamide kinase (EC 2.7.1.156). Genes: EQM06_10380 (A0A410PX98)
  adenosylcob(III)inamide phosphate + GTP + H(+) = adenosylcob(III)inamide-GDP + diphosphate [RHEA:22712]
  adenosylcob(III)inamide + ATP = adenosylcob(III)inamide phosphate + ADP + H(+) [RHEA:15769]
  adenosylcob(III)inamide + GTP = adenosylcob(III)inamide phosphate + GDP + H(+) [RHEA:15765]
Step 7 of 7: adenosylcobinamide-GDP ribazoletransferase (EC 2.7.8.26). Genes: cobS (EQM06_10375, A0A410PXB5)
  alpha-ribazole 5'-phosphate + adenosylcob(III)inamide-GDP = adenosylcob(III)alamin 5'-phosphate + GMP + H(+) [RHEA:23560]
  alpha-ribazole + adenosylcob(III)inamide-GDP = adenosylcob(III)alamin + GMP + H(+) [RHEA:16049]

Not placed at a step:
Member: threonine-phosphate decarboxylase (EC 4.1.1.81). Genes: EQM06_06485 (A0A410PVD6)
  O-phospho-L-threonine + H(+) = (R)-1-aminopropan-2-yl phosphate + CO2 [RHEA:11492]
Other members. Genes: cobI (EQM06_03665, A0A410PU07), cobJ (EQM06_06495, A0A410PVD4), cobM (EQM06_06500, A0A410PVE1), cbiC (EQM06_06475, A0A410PVE5), cbiE (EQM06_06515, A0A410PVG4), cobQ (EQM06_06480, A0A410PVH0), cobD (EQM06_06490, A0A410PVH7), EQM06_10370 (A0A410PXK3), cbiN (EQM06_12185, A0A410PY95), cbiM (EQM06_12180, A0A410PYZ0)
